Organism: Glaciimonas immobilis. Proteins placed by automatic annotation (unreviewed entries).

Sub-pathway: 7,8-diaminononanoate from 8-amino-7-oxononanoate (SAM route)
Step 1 of 1: adenosylmethionine--8-amino-7-oxononanoate transaminase (EC 2.6.1.62). Genes: bioA (HNR39_001515, A0A840RPN3)
  (8S)-8-amino-7-oxononanoate + S-adenosyl-L-methionine = S-adenosyl-4-methylsulfanyl-2-oxobutanoate + (7R,8S)-7,8-diammoniononanoate [RHEA:16861]

Sub-pathway: biotin from 7,8-diaminononanoate
Step 1 of 2: dethiobiotin synthase (EC 6.3.3.3). Genes: bioD (HNR39_001514, A0A840RRA7)
  (7R,8S)-7,8-diammoniononanoate + CO2 + ATP = (4R,5S)-dethiobiotin + ADP + phosphate + 3 H(+) [RHEA:15805]
Step 2 of 2: biotin synthase (EC 2.8.1.6). Genes: bioB (HNR39_001513, A0A840RSW0)
  (4R,5S)-dethiobiotin + (sulfur carrier)-SH + 2 reduced [2Fe-2S]-[ferredoxin] + 2 S-adenosyl-L-methionine = (sulfur carrier)-H + biotin + 2 5'-deoxyadenosine + 2 L-methionine + 2 oxidized [2Fe-2S]-[ferredoxin] [RHEA:22060]

Not placed at a step:
Member: malonyl-[acyl-carrier protein] O-methyltransferase (EC 2.1.1.197). Genes: bioC (HNR39_004220, A0A840RZS1)
  malonyl-[ACP] + S-adenosyl-L-methionine = malonyl-[ACP] methyl ester + S-adenosyl-L-homocysteine [RHEA:17105]
Member: 8-amino-7-oxononanoate synthase (EC 2.3.1.47). Genes: bioF (HNR39_001516, A0A840RSL8)
  6-carboxyhexanoyl-[ACP] + L-alanine + H(+) = (8S)-8-amino-7-oxononanoate + holo-[ACP] + CO2 [RHEA:42288]

Pathway: biotin biosynthesis (cofactor biosynthesis) in Glaciimonas immobilis.
